Pathway: glycerol kinase deficiency pathway
Species: Chinchilla lanigera
Database: Rat Genome Database Pathway Ontology annotations
Description: A rare metabolic disease due to alterations in the glycerol metabolic pathway resulting from defects in the glycerol kinase enzyme.
Identifier: PW:0002018
Synonyms: GK deficiency pathway; GKD pathway; hyperglycerolemia disease pathway; hyperglycerolemia pathway
Parent terms: is a inborn error of carbohydrate metabolism pathway
Evidence codes: ISO sequence orthology

Genes annotated directly: ISO from SMPDB (12):
Agpat1, Aldh3a1, Dgka, Gk, Glyctk, Gpam, Gpd1, Gpd2, Lipc, Lpl, Plpp1, Plpp2
